luteolin biosynthesis

Organism: Daucus carota subsp. Sativus
Source: CarrotCyc enzyme list, placed on PMN pathways by enzyme name (computationally predicted pathway/genome database)

Identifier: PWY-5060
Pathway class: Flavone Biosynthesis
Linked pathways: (2S)-naringenin -> flavonoid biosynthesis
Evidence in the reference record: experimental
References: PMID 10652133, 3738520, 11130659, 11516175, 16137727, 2221917, 12782296, 11773526

Summary (from the reference record of this pathway):
General background: Flavones such as apigenin and luteolin represent one of the most abundant and important subclasses of the 9000 flavonoids described so far [PMID 10652133]. Flavones belong to the most widespread compounds in plants and have been found in all major land-plant lineages. The biosynthesis of flavones has been studied intensively because of their contribution to unique physiological and developmental processes in plants. Luteolin has a defined role as a signalling molecule involved in the induction and expression of nodulation genes [PMID 3738520]. Flavones in general have been demonstrated to be significantly involved in the evolvement of the preferred attractant for bee pollinators, i.e. blue flower colours which are restricted to the higher developed angiosperm plant families [PMID 11130659]. In addition, flavones possess antioxidative activity [PMID 11516175] frequently employed in the prevention of cancer and coronary heart disease [PMID 16137727]. About the pathway: The oxidation of flavanones to flavones is catalyzed by flavone synthases introducing a double bound between the C atoms 2 and 3 of the C-ring. Interestingly, the biosynthesis of flavone is carried out by two completely different flavone synthases, i.e. flavone synthase I (EC 1.14.11.22) and flavone synthase II. While flavone synthase II (FNS II), a membrane bound cytochrome P450 dependent monooxygenase is found in many plant families the soluble dioxygenase flavone synthase I (FNS I) has only been isolated from members of the Apiacea family to date [PMID 2221917]. FNS I belongs to the family of 2-oxoglutarate-dependent dioxygenases which are involved in many different metabolic processes of plants, bacteria, fungi and animals [PMID 11516175]. Among the five 2-oxoglutarate-dependent enzymes involved in flavonoid biosynthesis (compare flavonol biosynthesis) FNS I is considered highly pathway specific because of its distinct substrate specificity [PMID 12782296]. The flavone synthases I and II catalyze the 2,3-desaturation of the flavanone in one step, i.e. the formation of apigenin from naringnin and luteollin from eriodictyol, respectively (this pathway). Although it had been suggested that FSN I may catalyze a sequential C3 hydroxylation and dehydration a vicinal desaturation without the release of a free intermediate was experimentally verified [PMID 12782296]. The formation of the dihydroxylated B-ring compound luteolin requires an additional hydroxylation step carried out by the cytochrome P450 dependent monooxygenase flavonoid 3'(β)-hydroxylase [PMID 11773526]. The two possible routes leading to luteolin (via eridictyol or apigenin) are displayed in this pathway.

Steps:
1. (2S)-naringenin + 2-oxoglutarate + dioxygen => apigenin + succinate + CO2 + H2O + H+ (EC 1.14.11.22; RXN-7686)
   enzyme: flavone synthase, encoded by DCAR_009487
2. (2S)-naringenin + dioxygen + NADPH => apigenin + NADP+ + 2 H2O (EC 1.14.13; RXN-7650)
   enzyme: flavone synthase, encoded by DCAR_009487
3. apigenin + a reduced [NADPH-hemoprotein reductase] + dioxygen => luteolin + an oxidized [NADPH-hemoprotein reductase] + H2O (EC 1.14.14.82; RXN66-587)
   no enzyme is linked to this step in the database
   follows step 1
4. (2S)-naringenin + dioxygen + NADPH => (2S)-eriodictyol + NADP+ + H2O (EC 1.14.14.82; RXN-7652)
   enzyme: flavonoid 3'-monooxygenase, encoded by DCAR_022121, DCAR_016117, DCAR_006460, DCAR_006546, DCAR_014032, DCAR_000077, DCAR_016116, DCAR_016121, DCAR_010074, DCAR_026467
5. (2S)-eriodictyol + 2-oxoglutarate + dioxygen => luteolin + succinate + CO2 + H2O (EC 1.14.11.22; RXN-7687)
   enzyme: flavone synthase, encoded by DCAR_009487
6. H+ + (2S)-eriodictyol + NADPH + dioxygen => luteolin + NADP+ + 2 H2O (EC 1.14.13; RXN-7653)
   enzyme: flavone synthase, encoded by DCAR_009487
   follows step 4

Genes (11): DCAR_009487, DCAR_022121, DCAR_016117, DCAR_006460, DCAR_006546, DCAR_014032, DCAR_000077, DCAR_016116, DCAR_016121, DCAR_010074, DCAR_026467
